Organism: Ophiostoma piceae UAMH 11346. Proteins placed by automatic annotation (unreviewed entries).

Other members. Genes: F503_06463 (S3BTJ2), F503_07446 (S3D8A4)

Pathway: selenocysteinyl-tRNA(Sec) biosynthesis (aminoacyl-trna biosynthesis) in Ophiostoma piceae UAMH 11346.
